evm.TU.supercontig_84.89 targets
Carica papaya, PlantRegMap

Method: promoter scan with the factor's binding motif, no further support

Genes with the motif in their promoter (446):
evm.TU.contig_27490, evm.TU.contig_28939, evm.TU.contig_29521, evm.TU.contig_30056, evm.TU.contig_30379, evm.TU.contig_31087, evm.TU.contig_33380, evm.TU.contig_33822, evm.TU.contig_34548, evm.TU.contig_35152, evm.TU.contig_35242, evm.TU.contig_35527, evm.TU.contig_36086, evm.TU.contig_36464, evm.TU.contig_36695, evm.TU.contig_37026, evm.TU.contig_37070, evm.TU.contig_37290, evm.TU.contig_37833, evm.TU.contig_38429, evm.TU.contig_39081, evm.TU.contig_40239, evm.TU.contig_41296, evm.TU.contig_42169, evm.TU.contig_42579,
evm.TU.contig_42910, evm.TU.contig_43811, evm.TU.contig_44606, evm.TU.contig_45507, evm.TU.supercontig_0.22, evm.TU.supercontig_0.6, evm.TU.supercontig_0.71, evm.TU.supercontig_0.76, evm.TU.supercontig_0.97, evm.TU.supercontig_1.159, evm.TU.supercontig_1.165, evm.TU.supercontig_1.198, evm.TU.supercontig_1.251, evm.TU.supercontig_1.301, evm.TU.supercontig_1.421, evm.TU.supercontig_1.44, evm.TU.supercontig_10.156, evm.TU.supercontig_10.159, evm.TU.supercontig_10.160, evm.TU.supercontig_10.226, evm.TU.supercontig_10.27, evm.TU.supercontig_100.12, evm.TU.supercontig_101.54, evm.TU.supercontig_101.6, evm.TU.supercontig_103.28,
evm.TU.supercontig_104.107, evm.TU.supercontig_104.15, evm.TU.supercontig_1047.1, evm.TU.supercontig_1056.1, evm.TU.supercontig_106.78, evm.TU.supercontig_106.86, evm.TU.supercontig_106.93, evm.TU.supercontig_1077.1, evm.TU.supercontig_1077.4, evm.TU.supercontig_1077.5, evm.TU.supercontig_1080.2, evm.TU.supercontig_109.32, evm.TU.supercontig_109.45, evm.TU.supercontig_109.5, evm.TU.supercontig_11.104, evm.TU.supercontig_11.119, evm.TU.supercontig_11.122, evm.TU.supercontig_11.175, evm.TU.supercontig_11.42, evm.TU.supercontig_11.76, evm.TU.supercontig_110.32, evm.TU.supercontig_111.2, evm.TU.supercontig_111.53, evm.TU.supercontig_112.64, evm.TU.supercontig_113.32,
evm.TU.supercontig_113.50, evm.TU.supercontig_114.50, evm.TU.supercontig_115.48, evm.TU.supercontig_12.144, evm.TU.supercontig_12.186, evm.TU.supercontig_12.27, evm.TU.supercontig_120.53, evm.TU.supercontig_121.19, evm.TU.supercontig_122.29, evm.TU.supercontig_123.15, evm.TU.supercontig_124.25, evm.TU.supercontig_125.50, evm.TU.supercontig_127.15, evm.TU.supercontig_128.11, evm.TU.supercontig_128.22, evm.TU.supercontig_129.63, evm.TU.supercontig_129.9, evm.TU.supercontig_13.111, evm.TU.supercontig_13.120, evm.TU.supercontig_13.149, evm.TU.supercontig_13.17, evm.TU.supercontig_13.18, evm.TU.supercontig_13.182, evm.TU.supercontig_13.218, evm.TU.supercontig_13.250,
evm.TU.supercontig_13.253, evm.TU.supercontig_13.266, evm.TU.supercontig_130.41, evm.TU.supercontig_130.69, evm.TU.supercontig_131.40, evm.TU.supercontig_131.41, evm.TU.supercontig_131.84, evm.TU.supercontig_132.27, evm.TU.supercontig_133.14, evm.TU.supercontig_133.27, evm.TU.supercontig_134.16, evm.TU.supercontig_138.38, evm.TU.supercontig_14.146, evm.TU.supercontig_140.17, evm.TU.supercontig_140.5, evm.TU.supercontig_142.55, evm.TU.supercontig_146.14, evm.TU.supercontig_146.9, evm.TU.supercontig_1461.1, evm.TU.supercontig_147.14, evm.TU.supercontig_148.18, evm.TU.supercontig_148.30, evm.TU.supercontig_148.5, evm.TU.supercontig_1481.1, evm.TU.supercontig_15.118,
evm.TU.supercontig_15.128, evm.TU.supercontig_15.53, evm.TU.supercontig_150.18, evm.TU.supercontig_151.27, evm.TU.supercontig_1510.1, evm.TU.supercontig_152.36, evm.TU.supercontig_157.46, evm.TU.supercontig_158.9, evm.TU.supercontig_159.27, evm.TU.supercontig_16.191, evm.TU.supercontig_16.60, evm.TU.supercontig_16.68, evm.TU.supercontig_16.79, evm.TU.supercontig_160.5, evm.TU.supercontig_164.8, evm.TU.supercontig_165.14, evm.TU.supercontig_165.21, evm.TU.supercontig_165.5, evm.TU.supercontig_166.12, evm.TU.supercontig_17.124, evm.TU.supercontig_17.130, evm.TU.supercontig_17.171, evm.TU.supercontig_17.37, evm.TU.supercontig_17.46, evm.TU.supercontig_17.81,
evm.TU.supercontig_17.95, evm.TU.supercontig_170.33, evm.TU.supercontig_170.41, evm.TU.supercontig_172.12, evm.TU.supercontig_175.21, evm.TU.supercontig_176.32, evm.TU.supercontig_178.33, evm.TU.supercontig_178.37, evm.TU.supercontig_179.18, evm.TU.supercontig_179.7, evm.TU.supercontig_18.65, evm.TU.supercontig_18.75, evm.TU.supercontig_18.93, evm.TU.supercontig_181.2, evm.TU.supercontig_19.150, evm.TU.supercontig_19.17, evm.TU.supercontig_19.189, evm.TU.supercontig_19.192, evm.TU.supercontig_19.215, evm.TU.supercontig_19.220, evm.TU.supercontig_19.245, evm.TU.supercontig_19.29, evm.TU.supercontig_19.42, evm.TU.supercontig_19.95, evm.TU.supercontig_190.18,
evm.TU.supercontig_190.30, evm.TU.supercontig_191.3, evm.TU.supercontig_191.7, evm.TU.supercontig_193.16, evm.TU.supercontig_198.33, evm.TU.supercontig_2.102, evm.TU.supercontig_2.103, evm.TU.supercontig_2.266, evm.TU.supercontig_2.292, evm.TU.supercontig_2.74, evm.TU.supercontig_2.81, evm.TU.supercontig_20.121, evm.TU.supercontig_20.139, evm.TU.supercontig_20.170, evm.TU.supercontig_20.171, evm.TU.supercontig_20.173, evm.TU.supercontig_20.24, evm.TU.supercontig_200.22, evm.TU.supercontig_202.2, evm.TU.supercontig_203.2, evm.TU.supercontig_205.25, evm.TU.supercontig_205.26, evm.TU.supercontig_21.156, evm.TU.supercontig_21.172, evm.TU.supercontig_21.198,
evm.TU.supercontig_21.88, evm.TU.supercontig_22.11, evm.TU.supercontig_22.47, evm.TU.supercontig_22.80, evm.TU.supercontig_220.10, evm.TU.supercontig_220.13, evm.TU.supercontig_221.12, evm.TU.supercontig_227.5, evm.TU.supercontig_228.8, evm.TU.supercontig_2283.2, evm.TU.supercontig_2293.1, evm.TU.supercontig_23.120, evm.TU.supercontig_23.157, evm.TU.supercontig_23.22, evm.TU.supercontig_23.39, evm.TU.supercontig_23.42, evm.TU.supercontig_233.13, evm.TU.supercontig_24.45, evm.TU.supercontig_2443.1, evm.TU.supercontig_245.5, evm.TU.supercontig_246.13, evm.TU.supercontig_246.5, evm.TU.supercontig_248.9, evm.TU.supercontig_25.33, evm.TU.supercontig_25.34,
evm.TU.supercontig_25.66, evm.TU.supercontig_2545.1, evm.TU.supercontig_258.8, evm.TU.supercontig_26.1, evm.TU.supercontig_26.114, evm.TU.supercontig_26.146, evm.TU.supercontig_26.207, evm.TU.supercontig_2632.1, evm.TU.supercontig_27.257, evm.TU.supercontig_27.33, evm.TU.supercontig_27.4, evm.TU.supercontig_28.63, evm.TU.supercontig_282.10, evm.TU.supercontig_284.7, evm.TU.supercontig_29.121, evm.TU.supercontig_29.135, evm.TU.supercontig_29.45, evm.TU.supercontig_29.55, evm.TU.supercontig_29.67, evm.TU.supercontig_3.206, evm.TU.supercontig_3.207, evm.TU.supercontig_3.224, evm.TU.supercontig_3.380, evm.TU.supercontig_3.413, evm.TU.supercontig_3.464,
evm.TU.supercontig_30.10, evm.TU.supercontig_30.34, evm.TU.supercontig_30.35, evm.TU.supercontig_30.99, evm.TU.supercontig_3006.2, evm.TU.supercontig_3019.2, evm.TU.supercontig_31.14, evm.TU.supercontig_32.129, evm.TU.supercontig_32.154, evm.TU.supercontig_32.43, evm.TU.supercontig_32.56, evm.TU.supercontig_32.86, evm.TU.supercontig_327.9, evm.TU.supercontig_329.3, evm.TU.supercontig_33.117, evm.TU.supercontig_331.2, evm.TU.supercontig_333.2, evm.TU.supercontig_34.144, evm.TU.supercontig_34.19, evm.TU.supercontig_34.221, evm.TU.supercontig_341.3, evm.TU.supercontig_3497.1, evm.TU.supercontig_35.43, evm.TU.supercontig_35.83, evm.TU.supercontig_36.109,
evm.TU.supercontig_36.51, evm.TU.supercontig_36.80, evm.TU.supercontig_37.13, evm.TU.supercontig_37.44, evm.TU.supercontig_37.66, evm.TU.supercontig_38.23, evm.TU.supercontig_38.35, evm.TU.supercontig_38.9, evm.TU.supercontig_384.2, evm.TU.supercontig_397.6, evm.TU.supercontig_4.111, evm.TU.supercontig_4.12, evm.TU.supercontig_4.45, evm.TU.supercontig_4.53, evm.TU.supercontig_4.76, evm.TU.supercontig_41.31, evm.TU.supercontig_41.87, evm.TU.supercontig_42.108, evm.TU.supercontig_42.159, evm.TU.supercontig_42.2, evm.TU.supercontig_42.25, evm.TU.supercontig_42.55, evm.TU.supercontig_4202.1, evm.TU.supercontig_4360.1, evm.TU.supercontig_438.4,
evm.TU.supercontig_44.118, evm.TU.supercontig_44.27, evm.TU.supercontig_44.71, evm.TU.supercontig_45.11, evm.TU.supercontig_46.101, evm.TU.supercontig_46.133, evm.TU.supercontig_46.47, evm.TU.supercontig_46.96, evm.TU.supercontig_468.3, evm.TU.supercontig_47.53, evm.TU.supercontig_47.58, evm.TU.supercontig_48.122, evm.TU.supercontig_48.215, evm.TU.supercontig_48.36, evm.TU.supercontig_480.3, evm.TU.supercontig_49.109, evm.TU.supercontig_49.132, evm.TU.supercontig_49.64, evm.TU.supercontig_498.3, evm.TU.supercontig_5.128, evm.TU.supercontig_5.130, evm.TU.supercontig_5.216, evm.TU.supercontig_5.217, evm.TU.supercontig_5.336, evm.TU.supercontig_5.92,
evm.TU.supercontig_50.116, evm.TU.supercontig_509.1, evm.TU.supercontig_51.130, evm.TU.supercontig_51.41, evm.TU.supercontig_51.43, evm.TU.supercontig_52.17, evm.TU.supercontig_52.31, evm.TU.supercontig_53.12, evm.TU.supercontig_535.4, evm.TU.supercontig_55.149, evm.TU.supercontig_55.95, evm.TU.supercontig_56.24, evm.TU.supercontig_571.3, evm.TU.supercontig_58.30, evm.TU.supercontig_591.3, evm.TU.supercontig_6.148, evm.TU.supercontig_6.222, evm.TU.supercontig_6.239, evm.TU.supercontig_6.268, evm.TU.supercontig_6.430, evm.TU.supercontig_6.50, evm.TU.supercontig_6.61, evm.TU.supercontig_6.74, evm.TU.supercontig_60.50, evm.TU.supercontig_61.24,
evm.TU.supercontig_61.27, evm.TU.supercontig_62.111, evm.TU.supercontig_62.164, evm.TU.supercontig_637.1, evm.TU.supercontig_66.15, evm.TU.supercontig_66.16, evm.TU.supercontig_66.66, evm.TU.supercontig_66.78, evm.TU.supercontig_67.5, evm.TU.supercontig_67.75, evm.TU.supercontig_67.83, evm.TU.supercontig_679.1, evm.TU.supercontig_68.26, evm.TU.supercontig_7.138, evm.TU.supercontig_7.139, evm.TU.supercontig_7.140, evm.TU.supercontig_7.27, evm.TU.supercontig_7.47, evm.TU.supercontig_7.69, evm.TU.supercontig_7.97, evm.TU.supercontig_70.120, evm.TU.supercontig_70.121, evm.TU.supercontig_70.76, evm.TU.supercontig_70.91, evm.TU.supercontig_701.4,
evm.TU.supercontig_719.1, evm.TU.supercontig_72.64, evm.TU.supercontig_72.7, evm.TU.supercontig_73.4, evm.TU.supercontig_73.45, evm.TU.supercontig_73.47, evm.TU.supercontig_733.1, evm.TU.supercontig_76.14, evm.TU.supercontig_76.20, evm.TU.supercontig_76.54, evm.TU.supercontig_77.42, evm.TU.supercontig_780.1, evm.TU.supercontig_792.1, evm.TU.supercontig_8.225, evm.TU.supercontig_8.292, evm.TU.supercontig_8.31, evm.TU.supercontig_8.64, evm.TU.supercontig_8.82, evm.TU.supercontig_8.84, evm.TU.supercontig_81.1, evm.TU.supercontig_838.1, evm.TU.supercontig_84.125, evm.TU.supercontig_84.126, evm.TU.supercontig_84.127, evm.TU.supercontig_85.124,
evm.TU.supercontig_85.125, evm.TU.supercontig_85.126, evm.TU.supercontig_85.129, evm.TU.supercontig_85.21, evm.TU.supercontig_85.92, evm.TU.supercontig_86.67, evm.TU.supercontig_87.114, evm.TU.supercontig_87.115, evm.TU.supercontig_87.98, evm.TU.supercontig_88.8, evm.TU.supercontig_89.12, evm.TU.supercontig_89.30, evm.TU.supercontig_9.172, evm.TU.supercontig_9.272, evm.TU.supercontig_9.298, evm.TU.supercontig_9.318, evm.TU.supercontig_9.355, evm.TU.supercontig_9.385, evm.TU.supercontig_9.386, evm.TU.supercontig_9.389, evm.TU.supercontig_92.109, evm.TU.supercontig_92.91, evm.TU.supercontig_937.1, evm.TU.supercontig_94.71, evm.TU.supercontig_96.28,
evm.TU.supercontig_96.29, evm.TU.supercontig_96.49, evm.TU.supercontig_96.5, evm.TU.supercontig_96.62, evm.TU.supercontig_97.23, evm.TU.supercontig_98.44, evm.TU.supercontig_98.65, evm.TU.supercontig_993.1, gevm.TU.contig_28125.4, gevm.TU.contig_29023.2, gevm.TU.contig_29774.1, gevm.TU.contig_30463.4, gevm.TU.contig_31093.3, gevm.TU.contig_31093.4, gevm.TU.contig_31806.2, gevm.TU.contig_32337.1, gevm.TU.contig_33169.2, gevm.TU.contig_33188.2, gevm.TU.contig_34595.1, gevm.TU.contig_42550.2, gevm.TU.contig_42550.3
